MapMan bin: Protein translocation > endoplasmic reticulum > co-translational insertion system > SRP (signal recognition particle) complex > component SRP54
Species: Eragrostis curvula
Database: MapMan bin assignment (PLAZA 5.0)
Identifier: 23.3.1.1.5
Parent bin: Protein translocation > endoplasmic reticulum > co-translational insertion system > SRP (signal recognition particle) complex

Genes assigned to this bin (4):
EJB05_10892, EJB05_10877, EJB05_16798, EJB05_36865
